CMP-3-deoxy-D-manno-octulosonate biosynthesis in Cyclobacterium lianum

Class: Nucleotide-sugar biosynthesis. Proteins placed by automatic annotation (unreviewed entries).

Sub-pathway: CMP-3-deoxy-D-manno-octulosonate from 3-deoxy-D-manno-octulosonate and CTP
Step 1 of 1: 3-deoxy-manno-octulosonate cytidylyltransferase (EC 2.7.7.38). Genes: kdsB (SAMN04488057_104385, A0A1M7MNT6)
  3-deoxy-alpha-D-manno-oct-2-ulosonate + CTP = CMP-3-deoxy-beta-D-manno-octulosonate + diphosphate [RHEA:23448]
